One carbon pool by folate in unclassified Sutterella (metagenomic species pangenome msp_1887)
Subsystem of Gut microbiome atlas model msp_1887, a genome-scale metabolic model of unclassified Sutterella (metagenomic species pangenome msp_1887). It holds 8 reactions.
The model file names no subsystems; reactions are grouped by the subsystem or pathway that their identifiers have in BiGG, VMH, KEGG or MetaCyc, so a group may be only a fragment of its pathway.

1. 5,10-methylenetetrahydrofolate:NADP+ oxidoreductase, EC 1.5.1.5
   NADP + 5-10-Methylenetetrahydrofolate ⇌ NADPH + 5-10-Methenyltetrahydrofolate  (cytosol)

2. 5,10-Methenyltetrahydrofolate 5-hydrolase(decyclizing), EC 3.5.4.9, 6.3.4.3
   H2O + 5-10-Methenyltetrahydrofolate ⇌ H+ + 10-Formyltetrahydrofolate  (cytosol)

3. 10-Formyltetrahydrofolate:L-methionyl-tRNA N-formyltransferase, EC 2.1.2.9
   10-Formyltetrahydrofolate + L-Methionyl-tRNA → H+ + Tetrahydrofolate + N-Formylmethionyl-tRNA  (cytosol)

4. Formate:tetrahydrofolate ligase (ADP-forming), EC 3.5.4.9, 6.3.4.3
   ATP + Formate + Tetrahydrofolate → ADP + Phosphate + 10-Formyltetrahydrofolate  (cytosol)

5. 5,6,7,8-Tetrahydrofolate:NAD+ oxidoreductase, EC 1.5.1.3
   2 NAD + Tetrahydrofolate ⇌ 2 NADH + 2 H+ + Folate  (cytosol)

6. rxn03005, EC 2.1.2.2
   H2O + 5-10-Methenyltetrahydrofolate + GAR → 2 H+ + Tetrahydrofolate + N-Formyl-GAR  (cytosol)

7. 5-Formyltetrahydrofolate cyclo-ligase (ADP-forming), EC 6.3.3.2
   ATP + 5-Formyltetrahydrofolate → ADP + Phosphate + 5-10-Methenyltetrahydrofolate  (cytosol)

8. 5-methyltetrahydrofolate:NAD+ oxidoreductase, EC 1.5.1.20
   NADH + H+ + 5-10-Methylenetetrahydrofolate → NAD + 5-Methyltetrahydrofolate  (cytosol)